A KEGG organism pathway
Organism: Candidatus Kinetoplastidibacterium crithidiae TCC036E (Prokaryotes > Bacteria > Betaproteobacteria > Kinetoplastidibacterium)
Projected from a reference pathway through KEGG orthologs, so not all of it need apply to this organism.

Genes
CDEE_0196: DNA-directed RNA polymerase subunit beta [K03043; EC 2.7.7.6]
CDEE_0195: DNA-directed RNA polymerase subunit beta' [K03046; EC 2.7.7.6]
CDEE_0159: DNA-directed RNA polymerase subunit alpha [K03040; EC 2.7.7.6]
CDEE_0528: DNA-directed RNA polymerase subunit omega [K03060; EC 2.7.7.6]

This pathway is RNA polymerase - Candidatus Kinetoplastidibacterium crithidiae TCC036E.
KEGG pathway kct03020
Class: Genetic Information Processing > Transcription
